EMBL GEMs Candidatus Protochlamydia naegleriophila KNic: Lipopolysaccharide Biosynthesis / Recycling
Organism: Candidatus Protochlamydia naegleriophila KNic
43 reactions and 20 genes.
The model file names no subsystems; reactions are grouped by the subsystem or pathway that their identifiers have in BiGG, VMH, KEGG or MetaCyc, so a group may be only a fragment of its pathway.

- D-Arabinose 5-phosphate + H2O + Phosphoenolpyruvate -> 3-Deoxy-D-manno-octulosonate 8-phosphate + Phosphate in the cytosol. 3-deoxy -D-manno-octulosonic -acid 8-phosphate synthase (EC 2.5.1.55), encoded by WP_051981851.1.
- H2O + 3-Deoxy-D-manno-octulosonate 8-phosphate -> 3-Deoxy-D-manno-2-octulosonate + Phosphate in the cytosol. 3-deoxy-manno-octulosonate-8-phosphatase (EC 3.1.3.45), no gene assigned.
- CTP + 3-Deoxy-D-manno-2-octulosonate -> CMP-3-deoxy-D-manno-octulosonate + Diphosphate in the cytosol. 3-deoxy-manno-octulosonate cytidylyltransferase (EC 2.7.7.38), encoded by WP_059060633.1.
- CMP-3-deoxy-D-manno-octulosonate + 2,3,2'3'-Tetrakis(beta-hydroxymyristoyl)-D-glucosaminyl-1,6-beta-D-glucosamine 1,4'-bisphosphate -> CMP + H+ + KDO-lipid IV(A) in the cytosol. 3-deoxy-D-manno-octulosonic acid transferase (EC 2.4.99.12), encoded by WP_059060637.1.
- CMP-3-deoxy-D-manno-octulosonate + KDO-lipid IV(A) -> CMP + H+ + KDO(2)-lipid IV(A) in the cytosol. 3-deoxy-D-manno-octulosonic acid transferase (EC 2.4.99.13), encoded by WP_059060637.1.
- CMP-3-deoxy-D-manno-octulosonate + KDO-lipid IV(A) (glucosediaminyl) -> CMP + H+ + KDO(2)-lipid IV(A) (glucosediaminyl) in the cytosol. 3-deoxy-D-manno-octulosonic acid transferase (glucosediaminyl), encoded by WP_059060637.1.
- Dodecanoyl-ACP (n-C12:0ACP) + KDO(2)-lipid IV(A) (glucosediaminyl) -> Acyl carrier protein + KDO(2)-lipid IV(A) with laurate (glucosediaminyl) in the cytosol. Endotoxin Synthesis (lauroyl transferase) (glucosediaminyl), no gene assigned.
- (R)-3-Hydroxytetradecanoyl-[acyl-carrier protein] + UDP-N-acetyl-D-glucosamine <-> Acyl carrier protein + UDP-3-O-(3-hydroxytetradecanoyl)-N-acetylglucosamine in the cytosol. UDP-N-acetylglucosamine acyltransferase (EC 2.3.1.129), encoded by WP_059061768.1 or (WP_032125398.1 and WP_059061768.1).
- (R)-3-Hydroxytetradecanoyl-[acyl-carrier protein] + UDP-2-N-acetylglucose-2,3-diamine <-> Acyl carrier protein + H+ + UDP-3-N-(3-hydroxytetradecanoyl)-2-N-acetylglucosediamine in the cytosol. UDP-2-N-acetylglucose-2,3-diamine acyltransferase, encoded by WP_059061768.1.
- H2O + UDP-3-N-(3-hydroxytetradecanoyl)-2-N-acetylglucosediamine -> Acetate + UDP-3-N-(3-hydroxytetradecanoyl)-glucose-2,3-diamine in the cytosol. UDP-3-N-2-N-acetylglucosediamine deacetylase, no gene assigned.
- (R)-3-Hydroxytetradecanoyl-[acyl-carrier protein] + UDP-3-N-(3-hydroxytetradecanoyl)-glucose-2,3-diamine -> Acyl carrier protein + H+ + UDP-2,3-bis(3-hydroxytetradecanoyl)glucosediamine in the cytosol. UDP-3-N-(3-hydroxymyristoyl)glucosediamine 2-N-acyltransferase, encoded by WP_059060553.1.
- 2,3-Bis(3-hydroxytetradecanoyl)-beta-D-glucosediamine 1-phosphate + UDP-2,3-bis(3-hydroxytetradecanoyl)glucosediamine -> H+ + UDP + Lipid A Disaccharide (glucosediaminyl) in the cytosol. Lipid A disaccaride synthase (glucosediaminyl), encoded by WP_059060149.1.
- ATP + Lipid A Disaccharide (glucosediaminyl) -> ADP + H+ + 2,3,2'3'-Tetrakis(beta-hydroxymyristoyl)-D-glucosaminyl-1,6-beta-D-glucosediaminyl 1,4'-bisphosphate in the cytosol. Tetraacyldisaccharide 4'kinase (glucosediaminyl), encoded by WP_032124446.1.
- CMP-3-deoxy-D-manno-octulosonate + 2,3,2'3'-Tetrakis(beta-hydroxymyristoyl)-D-glucosaminyl-1,6-beta-D-glucosediaminyl 1,4'-bisphosphate -> CMP + H+ + KDO-lipid IV(A) (glucosediaminyl) in the cytosol. 3-deoxy-D-manno-octulosonic acid transferase (glucosediaminyl), encoded by WP_059060637.1.
- H2O + UDP-2,3-bis(3-hydroxytetradecanoyl)glucosediamine -> 2 H+ + UMP + 2,3-Bis(3-hydroxytetradecanoyl)-beta-D-glucosediamine 1-phosphate in the cytosol. UDP-N-2,N-3-di-(3-hydroxyacyl)glucosediamine pyrophosphatase, no gene assigned.
- H2O + UDP-3-O-(3-hydroxytetradecanoyl)-N-acetylglucosamine -> Acetate + UDP-3-O-(3-hydroxytetradecanoyl)-D-glucosamine in the cytosol. UDP-3-O-acetylglucosamine deacetylase (EC 3.5.1.108), encoded by WP_032123903.1.
- (R)-3-Hydroxytetradecanoyl-[acyl-carrier protein] + UDP-3-O-(3-hydroxytetradecanoyl)-D-glucosamine -> Acyl carrier protein + H+ + UDP-2,3-bis(3-hydroxytetradecanoyl)glucosamine in the cytosol. UDP-3-O-(3-hydroxymyristoyl)glucosamine acyltransferase (EC 2.3.1.191), encoded by WP_059060553.1.
- 2,3-Bis(3-hydroxytetradecanoyl)-beta-D-glucosaminyl 1-phosphate + UDP-2,3-bis(3-hydroxytetradecanoyl)glucosamine -> H+ + Lipid A Disaccharide + UDP in the cytosol. Lipid A disaccaride synthase (EC 2.4.1.182), encoded by WP_059060149.1.
- ATP + Lipid A Disaccharide -> ADP + H+ + 2,3,2'3'-Tetrakis(beta-hydroxymyristoyl)-D-glucosaminyl-1,6-beta-D-glucosamine 1,4'-bisphosphate in the cytosol. Tetraacyldisaccharide 4'kinase (EC 2.7.1.130), encoded by WP_032124446.1.
- H2O + UDP-2,3-bis(3-hydroxytetradecanoyl)glucosamine -> 2 H+ + 2,3-Bis(3-hydroxytetradecanoyl)-beta-D-glucosaminyl 1-phosphate + UMP in the cytosol. UDP-sugar hydrolase (EC 3.6.1.54), no gene assigned.
- Myristoyl-ACP (n-C14:0ACP) + KDO(2)-lipid IV(A) with laurate (glucosediaminyl) -> Acyl carrier protein + KDO(2)-lipid (A) (glucosediaminyl) in the cytosol. Endotoxin Synthesis (myristoyl transferase) (glucosediaminyl), no gene assigned.
- ADP-L-glycero-D-manno-heptose + KDO(2)-lipid (A) (glucosediaminyl) -> ADP + H+ + Heptosyl-kdo2-lipidA (glucosediaminyl) in the cytosol. Heptosyltransferase I (LPS core synthesis) (glucosediaminyl), encoded by WP_059061245.1.
- ADP-L-glycero-D-manno-heptose + Heptosyl-kdo2-lipidA (glucosediaminyl) -> ADP + H+ + Heptosyl-heptosyl-kdo2-lipidA (glucosediaminyl) in the cytosol. Heptosyltransferase II (LPS core synthesis) (glucosediaminyl), encoded by WP_059062169.1.
- UDPglucose + Heptosyl-heptosyl-kdo2-lipidA (glucosediaminyl) -> H+ + UDP + Glucosyl-heptosyl-heptosyl-kdo2-lipidA (glucosediamine) in the cytosol. Glucosyltransferase (LPS core synthesis) (glucosediamine) (glucosyl-(1->4Hep1)-heptosyl-(1->3)-heptosyl-(1->5)-kdo2-lipidA), encoded by WP_059061311.1.
- ADP-L-glycero-D-manno-heptose + Glucosyl-heptosyl-heptosyl-kdo2-lipidA (glucosediamine) -> ADP + H+ + Heptosyl-glucosyl-heptosyl-heptosyl-kdo2-lipidA (glucosediamine) in the cytosol. Heptosyltransferase (LPS core synthesis) (glucosediamine) (heptosyl-(1->3Hep2)-glucosyl-(1->4Hep1)-heptosyl-(1->3)-heptosyl-(1->5)-kdo2-lipidA), no gene assigned.
- ATP [cytosol] + H2O [cytosol] + Heptosyl-glucosyl-heptosyl-heptosyl-kdo2-lipidA (glucosediamine) [cytosol] -> ADP [cytosol] + H+ [cytosol] + Phosphate [cytosol] + Heptosyl-glucosyl-heptosyl-heptosyl-kdo2-lipidA (glucosediamine) [periplasm]. Geobacter metallireucens modelified lipid A transport via ABC system (periplasm), encoded by WP_032125240.1.
- Undecaprenyl phosphate-4-amino-4-deoxy-L-arabinose + Heptosyl-glucosyl-heptosyl-heptosyl-kdo2-lipidA (glucosediamine) -> Undecaprenyl phosphate + 4-Amino-4-deoxy-L-arabinose modified core oligosaccharide lipid A (G. metallireducens, variant 2) in the periplasm. 4-amino-4-deoxy-L-arabinotransferase (LPS lipid A modification, periplasmic face of membrane)), no gene assigned.
- ATP [cytosol] + H2O [cytosol] + 4-Amino-4-deoxy-L-arabinose modified core oligosaccharide lipid A (G. metallireducens, variant 2) [periplasm] -> ADP [cytosol] + H+ [cytosol] + Phosphate [cytosol] + 4-Amino-4-deoxy-L-arabinose modified core oligosaccharide lipid A (G. metallireducens, variant 2) [extracellular space]. G. metallireducens core lipid A transport via ABC system (periplasm to extracellular), no gene assigned.
- Undecaprenyl phosphate [periplasm] -> Undecaprenyl phosphate [cytosol]. Undecaprenyl phosphate transport (cytoplasm to periplasm), no gene assigned.
- Undecaprenyl phosphate + UDPgalactose -> UMP + Undecaprenyl-diphosphate-galactose in the cytosol. Galactosyltransferase LPS O antigen biosynthesis, no gene assigned.
- DTDP-L-rhamnose + Undecaprenyl-diphosphate-galactose -> DTDP + H+ + Undecaprenyl-diphosphate-galactose-rhamnose in the cytosol. Rhamnosyl transferase LPS O antigen biosynthesis, no gene assigned.
- GDP-D-mannose + Undecaprenyl-diphosphate-galactose-rhamnose -> GDP + H+ + Undecaprenyl-diphosphate-galactose-rhamnose-mannose in the cytosol. Mannosyl transferase LPS O antigen biosynthesis, no gene assigned.
- Undecaprenyl-diphosphate-galactose-rhamnose-mannose + CDP-abequose -> CDP + H+ + Undecaprenyl diphosphate galactose-rhamnose-mannose-abequose in the cytosol. Abequosyl transferase LPS O antigen biosynthesis, no gene assigned.
- Sedoheptulose 7-phosphate -> D-Glycero-D-manno-heptose 7-phosphate in the cytosol. Sedoheptulose 7-phosphate isomerase (EC 5.3.1.28), encoded by WP_059061955.1.
- ATP + D-Glycero-D-manno-heptose 7-phosphate -> ADP + D-Glycero-D-manno-heptose 1,7-bisphosphate + H+ in the cytosol. D-glycero-D-manno-heptose 7-phosphate kinase, encoded by WP_059061324.1 or WP_059061701.1.
- D-Glycero-D-manno-heptose 1,7-bisphosphate + H2O -> D-Glycero-D-manno-heptose 1-phosphate + Phosphate in the cytosol. D-glycero-D-manno-heptose 1,7-bisphosphate phosphatase, no gene assigned.
- ATP + D-Glycero-D-manno-heptose 1-phosphate + H+ -> ADP-D-glycero-D-manno-heptose + Diphosphate in the cytosol. D-glycero-D-manno-hepose 1-phosphate adenyltransferase (EC 2.7.7.70), encoded by WP_059061324.1 or WP_059061701.1.
- ADP-D-glycero-D-manno-heptose -> ADP-L-glycero-D-manno-heptose in the cytosol. ADP-D-glycero-D-manno-heptose epimerase (EC 5.1.3.20), encoded by WP_059061326.1 or WP_079992813.1.
- NAD+ + UDP-N-acetyl-D-glucosamine <-> H+ + NADH + UDP-2-acetamido-2-deoxy-alpha-D-ribo-hexopyranos-3-ulose in the cytosol. UDP-N-acetylglucosamine 3-dehydrogenase, NAD-dependent, no gene assigned.
- L-Glutamate + UDP-2-acetamido-2-deoxy-alpha-D-ribo-hexopyranos-3-ulose <-> 2-Oxoglutarate + UDP-2-N-acetylglucose-2,3-diamine in the cytosol. UDP-2-acetamido-2-deoxy-alpha-D-ribo-hexopyranos-3-ulose 3-aminotransferase, encoded by WP_059061547.1.
- L-Glutamate + UDP-4-keto-pyranose <-> 2-Oxoglutarate + Uridine 5''-diphospho-{beta}-4-deoxy-4-amino-L-arabinose in the cytosol. UDP-4''-ketopentose:UDP-4-amino-4-deoxy-L-arabinose aminotransferase (EC 2.6.1.87), encoded by WP_059060022.1 or WP_059061547.1.
- NAD+ + UDP-D-glucuronate -> CO2 + NADH + UDP-4-keto-pyranose in the cytosol. UDP-glucuronate C-4'' decarboxylase (EC 1.1.1.305), no gene assigned.
- Undecaprenyl phosphate-4-amino-4-deoxy-L-arabinose [cytosol] -> Undecaprenyl phosphate-4-amino-4-deoxy-L-arabinose [periplasm]. Transport (cytoplasm to periplasm), no gene assigned.

Genes: WP_059061326.1, WP_079992813.1, WP_059061311.1, WP_032125240.1, WP_059061324.1, WP_059061701.1, WP_059061245.1, WP_059062169.1, WP_059060633.1, WP_051981851.1, WP_059060149.1, WP_059060637.1, WP_059061955.1, WP_032124446.1, WP_059060553.1, WP_059061547.1, WP_059061768.1, WP_032125398.1, WP_059060022.1, WP_032123903.1